A KEGG organism pathway
Organism: Halomonas binhaiensis (Prokaryotes > Bacteria > other Gammaproteobacteria > Halomonas)
Projected from a reference pathway through KEGG orthologs, so not all of it need apply to this organism.

Reactions:
Trinitrotoluene => 4-Hydroxylamino-2,6-dinitrotoluene. Trinitrotoluene + 2 NADPH + 2 H+ <=> 4-Hydroxylamino-2,6-dinitrotoluene + 2 NADP+ + H2O (R08014, EC 1.-.-.-). Catalysed by N-ethylmaleimide reductase: E4T21_05045.
Trinitrotoluene => 4-Hydroxylamino-2,6-dinitrotoluene. Trinitrotoluene + 2 NADH + 2 H+ <=> 4-Hydroxylamino-2,6-dinitrotoluene + 2 NAD+ + H2O (R08017, EC 1.-.-.-). Catalysed by N-ethylmaleimide reductase: E4T21_05045.
Trinitrotoluene => 2-Hydroxylamino-4,6-dinitrotoluene. Trinitrotoluene + 2 NADH + 2 H+ <=> 2-Hydroxylamino-4,6-dinitrotoluene + 2 NAD+ + H2O (R08042, EC 1.-.-.-). Catalysed by N-ethylmaleimide reductase: E4T21_05045.

The pathway described above: Nitrotoluene degradation - Halomonas binhaiensis
KEGG pathway hbh00633
Class: Metabolism > Xenobiotics biodegradation and metabolism
